Solute transport > primary active transport > V-type ATPase complex > peripheral V1 subcomplex > subunit G
Schrenkiella parvula, MapMan bin assignment (PLAZA 5.0)

Identifier: 24.1.1.2.7
Parent bin: Solute transport > primary active transport > V-type ATPase complex > peripheral V1 subcomplex

Genes assigned to this bin (3):
- Sp7g23960
- Sp3g00680
- Sp7g21640
